Lipoprotein biosynthesis (signal peptide cleavage) in Klebsiella pneumoniae IS43

Class: Protein modification. Proteins placed by automatic annotation (unreviewed entries).

Other members. Genes: lspA (W1DHX6)
